# RNA processing > organelle machinery > RNA modification > C-to-U RNA editing > PPR-type RNA editing factor activities > RNA editing factor (COD1)

Organism: Eucalyptus grandis
Source: MapMan bin assignment (PLAZA 5.0)

Genes assigned to this bin (1):
- LOC104425365 (pentatricopeptide repeat-containing protein At2g35030, mitochondrial)

Identifier: 16.11.3.3.4.63
Parent bin: RNA processing > organelle machinery > RNA modification > C-to-U RNA editing > PPR-type RNA editing factor activities
